Adenosylcobalamin biosynthesis in Granulicella pectinivorans

Class: Cofactor biosynthesis. Proteins placed by automatic annotation (unreviewed entries).

Sub-pathway: cob(II)yrinate a,c-diamide from sirohydrochlorin (anaerobic route)
Step 10 of 10: cobyrinate a,c-diamide synthase (glutamine-hydrolyzing) (EC 6.3.5.11). Genes: cbiA (SAMN05421771_3345, A0A1I6MR78)
  cob(II)yrinate + 2 L-glutamine + 2 ATP + 2 H2O = cob(II)yrinate a,c diamide + 2 L-glutamate + 2 ADP + 2 phosphate + 2 H(+) [RHEA:26289]

Sub-pathway: adenosylcobalamin from cob(II)yrinate a,c-diamide
Step 2 of 7: corrinoid adenosyltransferase (EC 2.5.1.17). Genes: SAMN05421771_3339 (A0A1I6MQY5)
  2 cob(II)yrinate a,c diamide + reduced [electron-transfer flavoprotein] + 2 ATP = 2 adenosylcob(III)yrinate a,c-diamide + 2 triphosphate + oxidized [electron-transfer flavoprotein] + 3 H(+) [RHEA:11528]
  2 cob(II)alamin + reduced [electron-transfer flavoprotein] + 2 ATP = 2 adenosylcob(III)alamin + 2 triphosphate + oxidized [electron-transfer flavoprotein] + 3 H(+) [RHEA:28671]
Step 2 of 7: corrinoid adenosyltransferase (EC 2.5.1.17). Genes: SAMN05421771_3691 (A0A1I6MY10)
  2 cob(II)alamin + reduced [electron-transfer flavoprotein] + 2 ATP = 2 adenosylcob(III)alamin + 2 triphosphate + oxidized [electron-transfer flavoprotein] + 3 H(+) [RHEA:28671]
  2 cob(II)yrinate a,c diamide + reduced [electron-transfer flavoprotein] + 2 ATP = 2 adenosylcob(III)yrinate a,c-diamide + 2 triphosphate + oxidized [electron-transfer flavoprotein] + 3 H(+) [RHEA:11528]
Step 5 of 7: adenosylcobinamide-phosphate guanylyltransferase (EC 2.7.7.62); adenosylcobinamide kinase (EC 2.7.1.156). Genes: SAMN05421771_3695 (A0A1I6MY83)
  adenosylcob(III)inamide phosphate + GTP + H(+) = adenosylcob(III)inamide-GDP + diphosphate [RHEA:22712]
  adenosylcob(III)inamide + ATP = adenosylcob(III)inamide phosphate + ADP + H(+) [RHEA:15769]
  adenosylcob(III)inamide + GTP = adenosylcob(III)inamide phosphate + GDP + H(+) [RHEA:15765]
Step 7 of 7: adenosylcobinamide-GDP ribazoletransferase (EC 2.7.8.26). Genes: cobS (SAMN05421771_3693, A0A1I6MY44)
  alpha-ribazole + adenosylcob(III)inamide-GDP = adenosylcob(III)alamin + GMP + H(+) [RHEA:16049]
  alpha-ribazole 5'-phosphate + adenosylcob(III)inamide-GDP = adenosylcob(III)alamin 5'-phosphate + GMP + H(+) [RHEA:23560]

Not placed at a step:
Other members. Genes: cobQ (SAMN05421771_3337, A0A1I6MQV0), cobD (SAMN05421771_3336, A0A1I6MR47)
